7,8-dihydroneopterin triphosphate biosynthesis in Oceanicola granulosus HTCC2516

Class: Cofactor biosynthesis. Proteins placed by automatic annotation (unreviewed entries).

Sub-pathway: 7,8-dihydroneopterin triphosphate from GTP
Step 1 of 1: GTP cyclohydrolase I (EC 3.5.4.16). Genes: folE2 (OG2516_07440, Q2CBE6)
  GTP + H2O = 7,8-dihydroneopterin 3'-triphosphate + formate + H(+) [RHEA:17473]
